# Methane metabolism - Streptococcus agalactiae NEM316 (serotype III)
KEGG pathway san00680
Organism: Streptococcus agalactiae NEM316 (serotype III) (Prokaryotes > Bacteria > Bacilli > Streptococcus)
Projected from a reference pathway through KEGG orthologs, so not all of it need apply to this organism.
Class: Metabolism > Energy metabolism

Serine biosynthesis, glycerate-3P => serine (module M00020, complete in this genome)
Step 1: 3-Phospho-D-glycerate => 3-Phosphonooxypyruvate. 3-Phospho-D-glycerate + NAD+ <=> 3-Phosphonooxypyruvate + NADH + H+ (R01513, EC 1.1.1.95). Catalysed by D-3-phosphoglycerate dehydrogenase / 2-oxoglutarate reductase: gbs1619.
Step 2: 3-Phosphonooxypyruvate => O-Phospho-L-serine. O-Phospho-L-serine + 2-Oxoglutarate <=> 3-Phosphonooxypyruvate + L-Glutamate (R04173, EC 2.6.1.52). Catalysed by phosphoserine aminotransferase: serC.
Step 3: O-Phospho-L-serine => L-Serine. O-Phospho-L-serine + H2O <=> L-Serine + Orthophosphate (R00582, EC 3.1.3.3). Catalysed by phosphoserine phosphatase: gbs0605.

Formaldehyde assimilation, ribulose monophosphate pathway (module M00345, partly present)
Step 1: D-Ribulose 5-phosphate + Formaldehyde => D-arabino-Hex-3-ulose 6-phosphate. Reaction R05338. No gene is listed for this step.
Step 2: D-arabino-Hex-3-ulose 6-phosphate => D-Fructose 6-phosphate. Reaction R05339. No gene is listed for this step.
Step 3: D-Fructose 6-phosphate => D-Fructose 1,6-bisphosphate. ATP + D-Fructose 6-phosphate <=> ADP + D-Fructose 1,6-bisphosphate (R00756, EC 2.7.1.11). Catalysed by 6-phosphofructokinase 1: pfk.
Step 4: D-Fructose 1,6-bisphosphate <=> D-Glyceraldehyde 3-phosphate. D-Fructose 1,6-bisphosphate <=> Glycerone phosphate + D-Glyceraldehyde 3-phosphate (R01068, EC 4.1.2.13). Catalysed by fructose-bisphosphate aldolase, class II: gbs0125.

Further reactions
- Glycine => L-Serine. 5,10-Methylenetetrahydrofolate + Glycine + H2O <=> Tetrahydrofolate + L-Serine (R00945, EC 2.1.2.1). Catalysed by glycine hydroxymethyltransferase: glyA.
- 2-Phospho-D-glycerate <=> Phosphoenolpyruvate. 2-Phospho-D-glycerate <=> Phosphoenolpyruvate + H2O (R00658, EC 4.2.1.11). Catalysed by enolase 1/2/3: eno.
- Phosphoenolpyruvate => Oxaloacetate. Orthophosphate + Oxaloacetate <=> H2O + Phosphoenolpyruvate + CO2 (R00345, EC 4.1.1.31). Catalysed by phosphoenolpyruvate carboxylase: gbs0780.
- Acetate <=> Acetyl phosphate. ATP + Acetate <=> ADP + Acetyl phosphate (R00315, EC 2.7.2.1). Catalysed by acetate kinase: ackA.
- Acetyl phosphate <=> Acetyl-CoA. Acetyl-CoA + Orthophosphate <=> CoA + Acetyl phosphate (R00230, EC 2.3.1.8). Catalysed by phosphate acetyltransferase: pta.
- D-Fructose 1,6-bisphosphate => D-Fructose 6-phosphate. D-Fructose 1,6-bisphosphate + H2O <=> D-Fructose 6-phosphate + Orthophosphate (R00762, EC 3.1.3.11). Catalysed by fructose-1,6-bisphosphatase III: gbs0562.
- L-Serine => 5,10-Methylenetetrahydromethanopterin. L-Serine + 5,6,7,8-Tetrahydromethanopterin <=> 5,10-Methylenetetrahydromethanopterin + Glycine + H2O (R09099, EC 2.1.2.1). Catalysed by glycine hydroxymethyltransferase: glyA.
- 2-Phospho-D-glycerate <=> 3-Phospho-D-glycerate (R01518, EC 5.4.2.11). Catalysed by 2,3-bisphosphoglycerate-dependent phosphoglycerate mutase: gbs0784.

Modules complete in this genome
- Serine biosynthesis, glycerate-3P => serine (M00020)
